One subsystem of EMBL GEMs Gluconobacter morbifer G707, a genome-scale metabolic model of Gluconobacter morbifer G707: 3 reactions and 1 gene.
The model file names no subsystems; reactions are grouped by the subsystem or pathway that their identifiers have in BiGG, VMH, KEGG or MetaCyc, so a group may be only a fragment of its pathway.

1. Deoxyguanosine kinase, EC 2.7.1.113, 2.7.1.145, 2.7.1.74
   ATP + Deoxyguanosine => ADP + DGMP + H+  (cytosol)

2. Gnnuc, EC 3.2.2.8
   Guanosine + H2O => Guanine + D-Ribose  (cytosol)
   Genes: WP_040508842.1

3. Nucleoside diphosphate kinase  ATPIDP, EC 2.7.4.6
   ATP + IDP => ADP + ITP  (cytosol)

Subsystem: Purine metabolism